One subsystem of EMBL GEMs Halomonas muralis DSM 14789, a genome-scale metabolic model of Halomonas muralis DSM 14789: 5 reactions and 1 gene.
The model file names no subsystems; reactions are grouped by the subsystem or pathway that their identifiers have in BiGG, VMH, KEGG or MetaCyc, so a group may be only a fragment of its pathway.

1. Acetyl CoA C acyltransferase  decanoyl CoA, EC 2.3.1.16
   Acetyl-CoA + Decanoyl CoA <=> 3-Oxododecanoyl-CoA + Coenzyme A  (cytosol)

2. Acetyl CoA C acyltransferase  dodecanoyl CoA
   Acetyl-CoA + Dodecanoyl CoA n C120CoA <=> 3-Oxotetradecanoyl-CoA + Coenzyme A  (cytosol)

3. Acyl CoA dehydrogenase  2 methylbutnoyl CoA, EC 1.3.99.2
   O2 + 2 2-Methylbutanoyl-CoA => 2 H2O + 2 Trans-2-Methylbut-2-enoyl-CoA  (cytosol)
   Genes: WP_089725073.1

4. Acyl CoA dehydrogenase  decanoyl CoA, EC 1.1.1, 1.3.99.3
   Nicotinamide adenine dinucleotide + Decanoyl CoA <=> Trans-Dec-2-enoyl-CoA + H+ + Nicotinamide adenine dinucleotide - reduced  (cytosol)
   Genes: WP_089725073.1

5. Acyl CoA dehydrogenase  dodecanoyl CoA
   Nicotinamide adenine dinucleotide + Dodecanoyl CoA n C120CoA <=> H+ + Nicotinamide adenine dinucleotide - reduced + Trans Dodec 2 enoyl CoA  (cytosol)
   Genes: WP_089725073.1

Subsystem: Lipids